Pyrimidine metabolism in Mycolicibacterium smegmatis MC2 155
Subsystem of KBase model GCF_000015005.1, a genome-scale metabolic model of Mycolicibacterium smegmatis MC2 155. It holds 36 reactions and 39 genes.
The model file names no subsystems; reactions are grouped by the subsystem or pathway that their identifiers have in BiGG, VMH, KEGG or MetaCyc, so a group may be only a fragment of its pathway.

1. ATP:CMP phosphotransferase, EC 2.7.4.14, 2.7.4.25
   ATP + CMP + H+ ⇌ ADP + CDP  (cytosol)
   Genes: MSMEG_3739
   KEGG R00512

2. 2'-Deoxycytidine diphosphate:oxidized-thioredoxin 2'-oxidoreductase, EC 1.17.4.1
   CDP + trdrd → H2O + dCDP + trdox  (cytosol)
   Genes: MSMEG_1033 and MSMEG_1019 and MSMEG_2299 and MSMEG_2313
   KEGG R02024

3. ATP:dCDP phosphotransferase, EC 2.7.4.6
   ATP + dCDP ⇌ ADP + dCTP  (cytosol)
   Genes: MSMEG_4627
   KEGG R02326

4. ATP:dCMP phosphotransferase, EC 2.7.4.14, 2.7.4.25
   ATP + H+ + dCMP ⇌ ADP + dCDP  (cytosol)
   Genes: MSMEG_3739
   KEGG R01665

5. NADPH:oxidized-thioredoxin oxidoreductase, EC 1.6.4.5, 1.8.1.9
   NADPH + H+ + trdox ⇌ NADP + trdrd  (cytosol)
   Genes: MSMEG_6933 and MSMEG_0670 and MSMEG_1516 and MSMEG_4544 and MSMEG_4303
   KEGG R02016

6. 2'-Deoxyuridine 5'-diphosphate:oxidized-thioredoxin 2'-oxidoreductase, EC 1.17.4.1
   UDP + trdrd → H2O + dUDP + trdox  (cytosol)
   Genes: MSMEG_1033 and MSMEG_1019 and MSMEG_2299 and MSMEG_2313
   KEGG R02018

7. ATP:dUDP phosphotransferase, EC 2.7.4.6
   ATP + dUDP ⇌ ADP + dUTP  (cytosol)
   Genes: MSMEG_4627
   KEGG R02331

8. dUTP nucleotidohydrolase, EC 3.6.1.19, 3.6.1.23
   H2O + dUTP → PPi + 2 H+ + dUMP  (cytosol)
   Genes: MSMEG_2765
   KEGG R02100

9. 2'-Deoxyuridine 5'-monophosphate phosphohydrolase, EC 3.1.3.5
   H2O + dUMP → Phosphate + Deoxyuridine  (cytosol)
   Genes: MSMEG_6820
   KEGG R02102

10. deoxyuridine:orthophosphate 2-deoxy-D-ribosyltransferase, EC 2.4.2.1, 2.4.2.23, 2.4.2.3
   Phosphate + Deoxyuridine ⇌ Uracil + deoxyribose-1-phosphate  (cytosol)
   Genes: MSMEG_1701
   KEGG R02484

11. uracil hydro-lyase (adding D-ribose 5-phosphate;pseudouridine-5'-phosphate-forming), EC 3.2.-.-, 4.2.1.70
   Uracil + ribose-5-phosphate → H2O + Pseudouridine 5'-phosphate  (cytosol)
   Genes: (MSMEG_2649 and MSMEG_1527) or (MSMEG_3740 and MSMEG_1737 and MSMEG_3175)
   KEGG R01055

12. UMP:diphosphate phospho-alpha-D-ribosyltransferase, EC 2.4.2.9
   Uracil + PRPP → PPi + H+ + UMP  (cytosol)
   Genes: MSMEG_3473 and MSMEG_1694 and MSMEG_3042
   KEGG R00966

13. ATP:UMP phosphotransferase, EC 2.7.4.14, 2.7.4.22, 2.7.4.4
   ATP + H+ + UMP → ADP + UDP  (cytosol)
   KEGG R00158

14. thymidine:phosphate deoxy-alpha-D-ribosyltransferase, EC 2.4.2.2, 2.4.2.4
   Phosphate + Thymidine ⇌ Thymine + deoxyribose-1-phosphate  (cytosol)
   Genes: MSMEG_1675
   KEGG R01570

15. 5,10-Methylenetetrahydrofolate:dUMP C-methyltransferase, EC 2.1.1.45
   5-10-Methylenetetrahydrofolate + dUMP → dTMP + Dihydrofolate  (cytosol)
   Genes: MSMEG_2670
   KEGG R02101

16. ATP:dTMP phosphotransferase, EC 2.7.4.12, 2.7.4.13, 2.7.4.9
   ATP + H+ + dTMP ⇌ ADP + dTDP  (cytosol)
   Genes: MSMEG_1873
   KEGG R02094

17. ATP:dTDP phosphotransferase, EC 2.7.4.6
   ATP + dTDP ⇌ ADP + TTP  (cytosol)
   Genes: MSMEG_4627
   KEGG R02093

18. ATP:CDP phosphotransferase, EC 2.7.4.6
   ATP + CDP ⇌ ADP + CTP  (cytosol)
   Genes: MSMEG_4627
   KEGG R00570

19. UTP:ammonia ligase(ADP-forming), EC 6.3.4.2
   ATP + NH3 + UTP ⇌ ADP + Phosphate + CTP + 2 H+  (cytosol)
   Genes: MSMEG_3746
   KEGG R00571

20. Cytosine aminohydrolase, EC 3.5.4.1
   H2O + H+ + Cytosine → NH3 + Uracil  (cytosol)
   Genes: MSMEG_4687
   KEGG R00974

21. Orotidine-5'-phosphate:diphosphate phospho-alpha-D-ribosyl-transferase, EC 2.4.2.10
   PRPP + Orotate → PPi + H+ + Orotidylic acid  (cytosol)
   Genes: MSMEG_6520
   KEGG R01870

22. orotidine-5'-phosphate carboxy-lyase (UMP-forming), EC 4.1.1.23
   H+ + Orotidylic acid → CO2 + UMP  (cytosol)
   Genes: MSMEG_3048
   KEGG R00965

23. (S)-Dihydroorotate amidohydrolase, EC 3.5.2.3
   H2O + S-Dihydroorotate ⇌ H+ + N-Carbamoyl-L-aspartate  (cytosol)
   Genes: MSMEG_3044
   KEGG R01993

24. ITP:cytidine 5'-phosphotransferase, EC 2.7.1.48
   ITP + Cytidine ⇌ CMP + H+ + IDP  (cytosol)
   Genes: MSMEG_3739
   KEGG R00962

25. 5-Methylcytosine aminohydrolase, EC 3.5.4.1
   H2O + H+ + 5-Methylcytosine → NH3 + Thymine  (cytosol)
   Genes: MSMEG_4687
   KEGG R01411

26. P1,P4-bis(5'-uridyl)-tetraphosphate uridylohydrolase, EC 3.6.1.17
   H2O + UppppU → UTP + H+ + UMP  (cytosol)
   Genes: MSMEG_5028
   KEGG R00969

27. UTP:L-glutamine amido-ligase (ADP-forming), EC 6.3.4.2
   H2O + ATP + L-Glutamine + UTP → ADP + Phosphate + L-Glutamate + CTP + 2 H+  (cytosol)
   Genes: MSMEG_3746
   KEGG R00573

28. ATP:UDP phosphotransferase, EC 2.7.4.6
   ATP + UDP ⇌ ADP + UTP  (cytosol)
   Genes: MSMEG_4627
   KEGG R00156

29. hydrogen-carbonate:L-glutamine amido-ligase (ADP-forming, carbamate-phosphorylating), EC 6.3.5.5
   H2O + 2 ATP + L-Glutamine + H2CO3 → 2 ADP + Phosphate + L-Glutamate + 2 H+ + Carbamoylphosphate  (cytosol)
   Genes: MSMEG_3046 and MSMEG_3047
   KEGG R00575

30. Carbamoyl-phosphate:L-aspartate carbamoyltransferase, EC 2.1.3.2
   L-Aspartate + Carbamoylphosphate → Phosphate + H+ + N-Carbamoyl-L-aspartate  (cytosol)
   Genes: MSMEG_3043
   KEGG R01397

31. Deoxycytidine aminohydrolase, EC 3.5.4.14, 3.5.4.5
   H2O + H+ + Deoxycytidine → NH3 + Deoxyuridine  (cytosol)
   Genes: MSMEG_1673
   KEGG R02485

32. 5,6-Dihydrouracil amidohydrolase, EC 3.5.2.2
   H2O + Hydrouracil → H+ + 3-Ureidopropanoate  (cytosol)
   Genes: MSMEG_3553 and MSMEG_3996 and MSMEG_4012
   KEGG R02269

33. N-Carbamoyl-beta-alanine amidohydrolase, EC 3.5.1.6
   H2O + 2 H+ + 3-Ureidopropanoate → CO2 + NH3 + beta-Alanine  (cytosol)
   Genes: MSMEG_4014
   KEGG R00905

34. Cytidine aminohydrolase, EC 3.5.4.5
   H2O + H+ + Cytidine → NH3 + Uridine  (cytosol)
   Genes: MSMEG_1673
   KEGG R01878

35. 5,6-Dihydrothymine amidohydrolase, EC 3.5.2.2
   H2O + Dihydrothymine → H+ + 3-Ureidoisobutyrate  (cytosol)
   Genes: MSMEG_4012 and MSMEG_3996 and MSMEG_3553
   KEGG R03055

36. 3-Ureidoisobutyrate amidohydrolase, EC 3.5.1.6
   H2O + 2 H+ + 3-Ureidoisobutyrate → CO2 + NH3 + 3-Aminoisobutanoate  (cytosol)
   Genes: MSMEG_4014
   KEGG R04666